Pyruvate metabolism in Nakamurella lactea DSM 19367
Subsystem of EMBL GEMs Nakamurella lactea DSM 19367, a genome-scale metabolic model of Nakamurella lactea DSM 19367. It holds 10 reactions and 10 genes.
The model file names no subsystems; reactions are grouped by the subsystem or pathway that their identifiers have in BiGG, VMH, KEGG or MetaCyc, so a group may be only a fragment of its pathway.

reaction | equation | compartment | EC | gene rule | PMID
ACKr: Acetate kinase | Acetate + ATP ⇌ Acetyl phosphate + ADP | cytosol | 2.7.2.15 | WP_029136178.1 | -
PTAr: Phosphotransacetylase | Acetyl-CoA + Phosphate ⇌ Acetyl phosphate + CoA | cytosol | 2.3.1.8 | WP_037363085.1 | -
ACS: Acetyl-CoA synthetase | Acetate + ATP + CoA → Acetyl-CoA + AMP + Diphosphate | cytosol | 6.2.1.1 | WP_029136947.1 or WP_029136981.1 or WP_029137172.1 | -
ALR3: Aldose reductase (acetol) | Acetol + H+ + NADPH → (S)-Propane-1,2-diol + NADP+ | cytosol | - | - | -
LDH_D: D-lactate dehydrogenase | D-Lactate + NAD+ ⇌ H+ + NADH + Pyruvate | cytosol | 1.1.1.28 | - | -
PFOR: Pyruvate flavodoxin oxidoreductase | CoA + H+ + Pyruvate + Flavodoxin (oxidized) - obsolete → Acetyl-CoA + CO2 + Flavodoxin (reduced) - obsolete | cytosol | 1.2.7.-, 1.2.7.1 | WP_029138777.1 and WP_084614649.1 | -
PYRDC: Pyruvate decarboxylase | H+ + Pyruvate → Acetaldehyde + CO2 | cytosol | 4.1.1.1 | WP_029137272.1 | -
ALCD2ir: Alcohol dehydrogenase  reverse rxn  acetaldehyde   ethanol | Acetaldehyde + H+ + NADH → Ethanol + NAD+ | cytosol | 1.1.1.71 | WP_037362262.1 | -
ALCD2x: Alcohol dehydrogenase (ethanol) | Ethanol + NAD+ ⇌ Acetaldehyde + H+ + NADH | cytosol | 1.1.1.71 | WP_037362262.1 | -
L_LACD: L LACD | L-Lactate + 2 Ferricytochrome c → Pyruvate + 2 Ferrocytochrome c C42H53FeN8O6S2 | cytosol | - | WP_084614727.1 | -

Genes: WP_029136178.1, WP_029136947.1, WP_029136981.1, WP_029137172.1, WP_037362262.1, WP_084614727.1, WP_029138777.1, WP_084614649.1, WP_037363085.1, WP_029137272.1